Clusters of the STRING functional association network
Organism: Brenneria goodwinii

Mixed, incl. TRAM domain, and ABC-transporter extension domain: CPR16430.1, CPR16432.1, CPR16434.1, rlmD, CPR17404.1
Citrate cycle (TCA cycle), and Protein lipoylation: sucD, sucC, CPR13698.1, CPR13699.1, SdhB, SdhA, sdhD, CPR13703.1, lipB, lipA, CPR14178.1, CPR14230.1, CPR14283.1, mdh, CPR15201.1, CPR15249.1, CPR15574.1, GltA, frdD, frdC, CPR16590.1, CPR16592.1, CPR16707.1, CPR16970.1, CPR16971.1, CPR16973.1, CPR16975.1, CPR16977.1, CPR16979.1, AceE, AceF, CPR17091.1, CPR17104.1, CPR17121.1, CPR17123.1, CPR17125.1, CPR17127.1, mqo, maeA, CPR19076.1, CPR19164.1, lplA, CPR19767.1, CPR19961.1, GabD, fumC, CPR20476.1, CPR20484.1, CPR21208.1
Citrate cycle (TCA cycle): sucD, sucC, SdhB, SdhA, sdhD, CPR13703.1, CPR14178.1, CPR14230.1, CPR14283.1, mdh, CPR15574.1, GltA, frdD, frdC, CPR16590.1, CPR16592.1, CPR16970.1, CPR16971.1, CPR16973.1, CPR16975.1, CPR16977.1, CPR16979.1, CPR17104.1, mqo, maeA, CPR19076.1, CPR19164.1, CPR19767.1, fumC, CPR20484.1, CPR21208.1
Succinate dehydrogenase activity, and Fumarate reductase (menaquinone): sucD, sucC, SdhB, SdhA, sdhD, CPR13703.1, CPR14283.1, frdD, frdC, CPR16590.1, CPR16592.1, CPR16970.1, CPR16971.1, CPR16973.1, CPR16975.1, CPR16977.1, CPR16979.1, CPR19164.1
Succinate dehydrogenase activity, and CoA-ligase: sucD, sucC, SdhB, SdhA, sdhD, CPR13703.1, frdD, frdC, CPR16590.1, CPR16592.1, CPR19164.1
Succinate dehydrogenase activity, and CoA-ligase: sucD, sucC, SdhB, SdhA, sdhD, CPR13703.1
L(+)-tartrate dehydratase activity, and Succinate dehydrogenase/Fumarate reductase transmembrane subunit: CPR16970.1, CPR16971.1, CPR16975.1, CPR16977.1, CPR16979.1
Malate dehydrogenase activity, and Fumarate hydratase activity: CPR14178.1, CPR14230.1, mdh, CPR15574.1, GltA, CPR17104.1, mqo, maeA, CPR19767.1, fumC, CPR20484.1
Fumarate hydratase activity, and Malate metabolic process: CPR14178.1, CPR14230.1, mdh, CPR15574.1, fumC
Mixed, incl. e3 binding domain, and Oxidoreductase activity, acting on the aldehyde or oxo group of donors, disulfide as acceptor: CPR13698.1, CPR13699.1, CPR15249.1, CPR16707.1, AceE, AceF, CPR17091.1, CPR17121.1, CPR17123.1, CPR17125.1, CPR17127.1
Structural constituent of ribosome: rpmE2, rpmJ, frr, rpsB, rpsO, rpmA, RplU, rpsU, rpsI, rplM, rplL, rplJ, rplA, rplK, RpmE, rpmH, RpmB, rpmG, rpsL, rpsG, fusA, rpsJ, rplC, rplD, rplW, rplB, CPR16475.1, rplV, rpsC, CPR16481.1, rpmC, rpsQ, rplN, rplX, rplE, rpsN, rpsH, rplF, rplR, rpsE, rpmD, rplO, secY, rpsM, rpsD, rpoA, rplQ, RpsT, rpsF, rpsR, rplI, rpsP, rplS, rpmF, rplT, rpmI, infA, rplY, CPR21556.1
Dehydrogenase, E1 component, and e3 binding domain: CPR13698.1, CPR13699.1, CPR17121.1, CPR17123.1, CPR17125.1, CPR17127.1
Propanoate metabolism, and Acetaldehyde dehydrogenase (acetylating) activity: gltA, CPR13832.1, CPR13851.1, CPR13852.1, accA, acs, CPR14371.1, CPR14372.1, CPR14904.1, CPR14905.1, CPR15814.1, CPR16630.1, CPR16982.1, CPR16983.1, accD, CPR18382.1, ackA, CPR18563.1, CPR18807.1, CPR18810.1, CPR18812.1, CPR19244.1, CPR19291.1, CPR19549.1, CPR20031.1, CPR20291.1, CPR21210.1, CPR21222.1, CPR21249.1, CPR21289.1, CPR21564.1, CPR21717.1
CoA carboxylase activity, and Thiolase: gltA, CPR13832.1, CPR13851.1, CPR13852.1, accA, acs, CPR14371.1, CPR14372.1, CPR14904.1, CPR14905.1, CPR16630.1, accD, CPR18807.1, CPR18810.1, CPR18812.1, CPR19244.1, CPR20031.1, CPR21210.1, CPR21222.1
CoA carboxylase activity: CPR13851.1, CPR13852.1, accA, CPR14371.1, CPR14372.1, CPR14904.1, CPR14905.1, CPR16630.1, accD, CPR19244.1, CPR20031.1
CoA carboxylase activity: accA, CPR14371.1, CPR14372.1, CPR14904.1, CPR14905.1, accD
Ribosome: rpsB, rpsO, rpmA, RplU, rpsI, rplM, rplL, rplJ, rplA, rplK, RpmB, rpmG, rpsL, rpsG, rpsJ, rplC, rplD, rplW, rplB, CPR16475.1, rplV, rpsC, CPR16481.1, rpmC, rpsQ, rplN, rplX, rplE, rpsN, rpsH, rplF, rplR, rpsE, rpmD, rplO, secY, rpsM, rpsD, rpoA, rplQ, rpsF, rpsR, rplI, rpsP, rplS, rpmF, rplT, rpmI, infA, rplY
rRNA-binding, and Ribosomal subunit: rpsB, rpsO, rpsL, rpsG, rpsJ, rplC, rplD, rplW, rplB, CPR16475.1, rplV, rpsC, CPR16481.1, rpmC, rpsQ, rplN, rplX, rplE, rpsN, rpsH, rplF, rplR, rpsE, rpmD, rplO, secY, rpsM, rpsD, rpoA, infA
Thiolase, and NAD+ binding: CPR13832.1, CPR18807.1, CPR18810.1, CPR18812.1, CPR21222.1
rRNA-binding, and Signal sequence binding: rplC, rplD, rplW, rplB, rplV, CPR16481.1, rpmC, rpsQ, rplN, rplX, rplE, rplF, rplR, rpmD, rplO, secY
Acetaldehyde dehydrogenase (acetylating) activity, and Aldehyde dehydrogenase (NAD+) activity: CPR15814.1, CPR16982.1, CPR16983.1, CPR20291.1, CPR21249.1, CPR21717.1
Valine, leucine and isoleucine biosynthesis, and acetyl-CoA biosynthetic process from pyruvate: CPR14286.1, CPR14409.1, CPR14410.1, CPR16033.1, ilvM, ilvA, ilvC, CPR16051.1, CPR16334.1, CPR16632.1, CPR16635.1, CPR16683.1, CPR16966.1, CPR16968.1, leuD, leuC, leuB, leuA, CPR17013.1, ilvH, CPR19913.1, dld, CPR21028.1, CPR21623.1, CPR21625.1, PorA, CPR21629.1, CPR21631.1
Mixed, incl. Large ribosomal subunit, and KOW: rplN, rplX, rplE, rplF, rplR, rpmD, rplO
Valine, leucine and isoleucine biosynthesis: CPR14409.1, CPR14410.1, CPR16033.1, ilvM, ilvA, ilvC, CPR16051.1, CPR16632.1, CPR16635.1, CPR16683.1, CPR16966.1, CPR16968.1, leuD, leuC, leuB, leuA, CPR17013.1, ilvH
Acetolactate synthase activity, and L-threonine ammonia-lyase activity: CPR14409.1, CPR14410.1, CPR16033.1, ilvM, ilvA, ilvC, CPR16051.1, CPR16683.1, CPR16966.1, CPR16968.1, CPR17013.1, ilvH
Acetolactate synthase activity, and L-threonine ammonia-lyase activity: CPR16033.1, ilvM, ilvA, ilvC, CPR16683.1, CPR17013.1, ilvH
Leucine biosynthesis, and Leucine biosynthetic process: CPR16632.1, CPR16635.1, leuD, leuC, leuB, leuA
acetyl-CoA biosynthetic process from pyruvate: CPR14286.1, CPR21623.1, PorA, CPR21629.1, CPR21631.1
Glycine radical, and Organic radical-activating enzymes: CPR15796.1, grcA, CPR18790.1, CPR19525.1, CPR19528.1, CPR19536.1, CPR19537.1, CPR20858.1, PflA, CPR21198.1, CPR21200.1, CPR21483.1, cutC-2, CPR21653.1
Glycine radical, and Organic radical-activating enzymes: grcA, CPR19536.1, CPR19537.1, cutC-2, CPR21653.1
Ethanolamine metabolic process, and Alcohol dehydrogenase, iron-type, conserved site: CPR15796.1, CPR18790.1, CPR19525.1, CPR19528.1, CPR21483.1
Mixed, incl. Carnitine metabolic process, and Electron transfer flavoprotein domain: rcsC, CPR14257.1, CPR14549.1, CPR17216.1, CPR17218.1, fixB, CPR17222.1, CPR17223.1, CPR17226.1, CPR17228.1, CPR17229.1, CPR17533.1, CPR17537.1, CPR17539.1, FixB, CPR17542.1, CPR17544.1, CPR18788.1, CPR18792.1, CPR18794.1, CPR18796.1, CPR18798.1, CPR18800.1, CPR18801.1, CPR18803.1, CPR18805.1, CPR18809.1, CPR19451.1, CPR21225.1
Mixed, incl. Carnitine metabolic process, and Electron transfer flavoprotein domain: rcsC, CPR14257.1, CPR14549.1, CPR17216.1, CPR17218.1, fixB, CPR17222.1, CPR17223.1, CPR17226.1, CPR17228.1, CPR17229.1, CPR17533.1, CPR17539.1, FixB, CPR17542.1, CPR17544.1, CPR18796.1, CPR18798.1, CPR18800.1, CPR18801.1, CPR18803.1, CPR18805.1, CPR19451.1, CPR21225.1
Carnitine metabolic process, and Electron transfer flavoprotein domain: CPR17216.1, CPR17218.1, fixB, CPR17222.1, CPR17223.1, CPR17226.1, CPR17228.1, CPR17229.1, CPR17533.1, CPR17539.1, FixB, CPR17542.1, CPR17544.1, CPR18796.1, CPR18798.1, CPR18800.1, CPR18801.1, CPR18803.1, CPR18805.1
Electron transfer flavoprotein domain, and acyl-CoA dehydrogenase activity: CPR17216.1, CPR17218.1, fixB, CPR17222.1, CPR17223.1, CPR17539.1, FixB, CPR18796.1, CPR18798.1, CPR18800.1, CPR18801.1, CPR18803.1, CPR18805.1
Electron transfer flavoprotein domain, and Protein FixC-like: CPR18798.1, CPR18800.1, CPR18801.1, CPR18803.1, CPR18805.1
Electron transfer flavoprotein domain, and Protein FixC-like: CPR17216.1, CPR17218.1, fixB, CPR17222.1, CPR17223.1
Mixed, incl. Lactate oxidation, and FAD linked oxidase, N-terminal: rcsC, CPR14257.1, CPR14549.1, CPR19451.1, CPR21225.1
Mixed, incl. Oxidoreduction-driven active transmembrane transporter activity, and Respiratory electron transport chain: CPR13694.1, CPR13695.1, CPR13908.1, CPR13909.1, CPR13910.1, CPR13911.1, cyoE, CPR14224.1, CPR14408.1, CPR14669.1, CPR14671.1, CPR14672.1, CPR14673.1, CPR15270.1, CPR15271.1, CPR15556.1, CPR15558.1, CPR17795.1, CPR18037.1, CPR18039.1, CPR18041.1, nuoA, nuoB, nuoC, CPR18405.1, CPR18407.1, CPR18409.1, nuoH, nuoI, CPR18415.1, nuoK, CPR18419.1, CPR18420.1, nuoN, CPR18848.1, CPR20877.1, CPR20879.1, CPR21385.1, CPR21387.1, HycD, CPR21390.1, HyfE, CPR21394.1, hycE, CPR21398.1, CPR21400.1, CPR21402.1, HycI, CPR21409.1, CPR21411.1
Mixed, incl. Oxidoreduction-driven active transmembrane transporter activity, and Respiratory electron transport chain: CPR13694.1, CPR13695.1, CPR13908.1, CPR13909.1, CPR13910.1, CPR13911.1, cyoE, CPR14224.1, CPR14408.1, CPR14669.1, CPR14671.1, CPR14672.1, CPR14673.1, CPR17795.1, nuoA, nuoB, nuoC, CPR18405.1, CPR18407.1, CPR18409.1, nuoH, nuoI, CPR18415.1, nuoK, CPR18419.1, CPR18420.1, nuoN, CPR18848.1, CPR20877.1, CPR20879.1, CPR21385.1, CPR21387.1, HycD, CPR21390.1, HyfE, CPR21394.1, hycE, CPR21398.1, CPR21400.1, CPR21402.1, HycI, CPR21409.1, CPR21411.1
